One subsystem of AGORA2 Klebsiella oxytoca ERR2221287, a genome-scale metabolic model of Klebsiella oxytoca ERR2221287, version 2.01: 8 reactions and 14 genes.
Reactions are grouped by the subsystem they have in other AGORA2 strains.

1. acetyl-CoA C-acyltransferase (butanoyl-CoA) (r), EC 2.3.1.16
   Acetyl-CoA + Butanoyl-CoA <-> 3-Oxohexanoyl-CoA + CoA  (cytoplasm)
   Genes: ERR2221287.contigs.RAST.CDS.1074 or ERR2221287.contigs.RAST.CDS.3837 or ERR2221287.contigs.RAST.CDS.2622 or ERR2221287.contigs.RAST.CDS.1890 or ERR2221287.contigs.RAST.CDS.1890 or ERR2221287.contigs.RAST.CDS.2622 or ERR2221287.contigs.RAST.CDS.3837 or ERR2221287.contigs.RAST.CDS.4261 or ERR2221287.contigs.RAST.CDS.1074 or ERR2221287.contigs.RAST.CDS.2459
   MetaNetX MNXR343

2. acetyl-CoA C-acyltransferase (hexanoyl-CoA) (r), EC 2.3.1.16
   Acetyl-CoA + Hexanoyl-CoA (n-C6:0CoA) <-> 3-Oxooctanoyl-CoA + CoA  (cytoplasm)
   Genes: ERR2221287.contigs.RAST.CDS.1074 or ERR2221287.contigs.RAST.CDS.1890 or ERR2221287.contigs.RAST.CDS.3837 or ERR2221287.contigs.RAST.CDS.2622
   MetaNetX MNXR344

3. acetyl-CoA C-acyltransferase (octanoyl-CoA) (r), EC 2.3.1.16
   Acetyl-CoA + Octanoyl-CoA (n-C8:0CoA) <-> 3-Oxodecanoyl-CoA + CoA  (cytoplasm)
   Genes: ERR2221287.contigs.RAST.CDS.1074 or ERR2221287.contigs.RAST.CDS.1890 or ERR2221287.contigs.RAST.CDS.2622 or ERR2221287.contigs.RAST.CDS.3837
   MetaNetX MNXR345

4. acetyl-CoA C-acyltransferase (decanoyl-CoA) (r), EC 2.3.1.16
   Acetyl-CoA + Decanoyl-CoA (n-C10:0CoA) <-> 3-Oxododecanoyl-CoA + CoA  (cytoplasm)
   Genes: ERR2221287.contigs.RAST.CDS.1074 or ERR2221287.contigs.RAST.CDS.1890 or ERR2221287.contigs.RAST.CDS.3837 or ERR2221287.contigs.RAST.CDS.2622
   MetaNetX MNXR346

5. acetyl-CoA C-acyltransferase (dodecanoyl-CoA) (r), EC 2.3.1.16
   Acetyl-CoA + Dodecanoyl-CoA (n-C12:0CoA) <-> 3-Oxotetradecanoyl-CoA + CoA  (cytoplasm)
   Genes: ERR2221287.contigs.RAST.CDS.1074 or ERR2221287.contigs.RAST.CDS.3837 or ERR2221287.contigs.RAST.CDS.2622 or ERR2221287.contigs.RAST.CDS.1890
   MetaNetX MNXR347

6. acetyl-CoA C-acyltransferase (tetradecanoyl-CoA) (r), EC 2.3.1.16
   Acetyl-CoA + Tetradecanoyl-CoA (n-C14:0CoA) <-> 3-oxopalmitoyl-CoA(4-) + CoA  (cytoplasm)
   Genes: ERR2221287.contigs.RAST.CDS.1074 or ERR2221287.contigs.RAST.CDS.3837 or ERR2221287.contigs.RAST.CDS.2622 or ERR2221287.contigs.RAST.CDS.1890
   MetaNetX MNXR348

7. Acetyl Coenzyme A Acp Transacylase, EC 2.3.1.38
   acyl carrier protein + Acetyl-CoA <-> Acetyl-ACP + CoA  (cytoplasm)
   Genes: (ERR2221287.contigs.RAST.CDS.597 or ERR2221287.contigs.RAST.CDS.2870 or ERR2221287.contigs.RAST.CDS.3646) and ERR2221287.contigs.RAST.CDS.593
   MetaNetX MNXR35617

8. Malonyl Coenzyme A-Acp Transacylase, EC 2.3.1.85
   acyl carrier protein + Malonyl-CoA <-> CoA + Malonyl-[acyl-carrier protein]  (cytoplasm)
   Genes: ERR2221287.contigs.RAST.CDS.4276 or ERR2221287.contigs.RAST.CDS.2869 or ERR2221287.contigs.RAST.CDS.594 or ERR2221287.contigs.RAST.CDS.2862
   MetaNetX MNXR35619

Subsystem: Fatty acid oxidation